Xylene degradation - Bacillus mycoides WSBC 10204
KEGG pathway bww00622
Organism: Bacillus mycoides WSBC 10204 (Prokaryotes > Bacteria > Bacilli > Bacillus)
Projected from a reference pathway through KEGG orthologs, so not all of it need apply to this organism.
Class: Metabolism > Xenobiotics biodegradation and metabolism

Reactions
- 4-Methylbenzyl alcohol => p-Tolualdehyde. 4-Methylbenzyl alcohol + NAD+ <=> p-Tolualdehyde + NADH + H+ (R05282, EC 1.1.1.90). Catalysed by aryl-alcohol dehydrogenase: xylB (bwei_1309).
- 2-Methylbenzyl alcohol => 2-Methylbenzaldehyde. 2-Methylbenzyl alcohol + NAD+ <=> 2-Methylbenzaldehyde + NADH + H+ (R05348, EC 1.1.1.90). Catalysed by aryl-alcohol dehydrogenase: xylB.
- 3-Methylbenzyl alcohol => 3-Methylbenzaldehyde. 3-Methylbenzyl alcohol + NAD+ <=> 3-Methylbenzaldehyde + NADH + H+ (R05347, EC 1.1.1.90). Catalysed by aryl-alcohol dehydrogenase: xylB.
- 4-Methylcatechol => 2-Hydroxy-5-methyl-cis,cis-muconic semialdehyde. 4-Methylcatechol + Oxygen <=> 2-Hydroxy-5-methyl-cis,cis-muconic semialdehyde (R05295, EC 1.13.11.2). Catalysed by catechol 2,3-dioxygenase: catE2 (bwei_0579), catE1 (bwei_1409).
- 2-Hydroxy-5-methyl-cis,cis-muconate <=> 2-Oxo-5-methyl-cis-muconate (R05389, EC 5.3.2.6). Catalysed by 4-oxalocrotonate tautomerase: ywhB (bwei_4405).
- 2,3-Dihydroxytoluene => 2-Hydroxy-6-keto-2,4-heptadienoate. 2,3-Dihydroxytoluene + Oxygen <=> 2-Hydroxy-6-keto-2,4-heptadienoate (R04089, EC 1.13.11.2). Catalysed by catechol 2,3-dioxygenase: catE2, catE1.
